Pathway: Streptomycin biosynthesis - Gleimia hominis
KEGG pathway ghm00521
Organism: Gleimia hominis (Prokaryotes > Bacteria > Actinomycetota > Gleimia)
Genes are placed on KEGG's reference pathway by orthology. The organism may not use every step.
Class: Metabolism > Biosynthesis of other secondary metabolites

[Reactions]
  D-Glucose 1-phosphate <=> D-Glucose 6-phosphate (R08639, EC 5.4.2.2). Catalysed by phosphoglucomutase: pgm (CJ187_008465).
  1D-myo-Inositol 3-phosphate => myo-Inositol. 1D-myo-Inositol 3-phosphate + H2O <=> myo-Inositol + Orthophosphate (R01187, EC 3.1.3.25). Catalysed by myo-inositol-1(or 4)-monophosphatase: CJ187_004600.
  myo-Inositol => 2,4,6/3,5-Pentahydroxycyclohexanone. myo-Inositol + NAD+ <=> 2,4,6/3,5-Pentahydroxycyclohexanone + NADH + H+ (R01183, EC 1.1.1.18). Catalysed by myo-inositol 2-dehydrogenase / D-chiro-inositol 1-dehydrogenase: CJ187_007450, iolG (CJ187_007535).
  D-Glucose => D-Glucose 6-phosphate. ATP + D-Glucose <=> ADP + D-Glucose 6-phosphate (R00299, EC 2.7.1.2). Catalysed by glucokinase: CJ187_002545.
